One subsystem of EMBL GEMs Myroides profundi D25, a genome-scale metabolic model of Myroides profundi D25: 3 reactions and 3 genes.
The model file names no subsystems; reactions are grouped by the subsystem or pathway that their identifiers have in BiGG, VMH, KEGG or MetaCyc, so a group may be only a fragment of its pathway.

- ATP + Deoxycytidine => ADP + DCMP + H+ in the cytosol. Deoxycytidine kinase (EC 2.7.1.145, 2.7.1.213, 2.7.1.74), encoded by WP_041889066.1.
- ATP + Deoxyinosine => ADP + DIMP in the cytosol. Deoxyinosine kinase, encoded by WP_041888980.1.
- ATP + 2-(Formamido)-N1-(5-phospho-D-ribosyl)acetamidine => ADP + 5-amino-1-(5-phospho-D-ribosyl)imidazole + H+ + Phosphate in the cytosol. Phosphoribosylaminoimidazole synthetase (EC 6.3.3.1), encoded by WP_041890991.1.

Genes: WP_041889066.1, WP_041888980.1, WP_041890991.1

Subsystem: Nucleotides and nucleic acids